L-tryptophan biosynthesis in Aliarcobacter vitoriensis

Class: Amino-acid biosynthesis. Proteins placed by automatic annotation (unreviewed entries).

Sub-pathway: L-tryptophan from chorismate
Step 2 of 5: anthranilate phosphoribosyltransferase (EC 2.4.2.18). Genes: trpD (CRU91_04830, A0A366MVJ6)
  N-(5-phospho-beta-D-ribosyl)anthranilate + diphosphate = 5-phospho-alpha-D-ribose 1-diphosphate + anthranilate [RHEA:11768]
Step 3 of 5: phosphoribosylanthranilate isomerase (EC 5.3.1.24). Genes: trpF (CRU91_04540, A0A366MSY4)
  N-(5-phospho-beta-D-ribosyl)anthranilate = 1-(2-carboxyphenylamino)-1-deoxy-D-ribulose 5-phosphate [RHEA:21540]
Step 4 of 5: indole-3-glycerol-phosphate synthase (EC 4.1.1.48). Genes: trpC (CRU91_04495, A0A366MSV0)
  1-(2-carboxyphenylamino)-1-deoxy-D-ribulose 5-phosphate + H(+) = (1S,2R)-1-C-(indol-3-yl)glycerol 3-phosphate + CO2 + H2O [RHEA:23476]
Step 5 of 5: tryptophan synthase (EC 4.2.1.20). Genes: trpA (CRU91_10900, A0A366MPH0), trpB (CRU91_10695, A0A366MQN6), trpB (CRU91_03270, A0A366MVK7)
  (1S,2R)-1-C-(indol-3-yl)glycerol 3-phosphate + L-serine = D-glyceraldehyde 3-phosphate + L-tryptophan + H2O [RHEA:10532]
